# Streptomycin biosynthesis - Frischella perrara
KEGG pathway fpp00521
Organism: Frischella perrara (Prokaryotes > Bacteria > other Gammaproteobacteria > Frischella)
The steps and any description are KEGG's general ones. This genome's genes are matched to them by orthology.
Class: Metabolism > Biosynthesis of other secondary metabolites

[Reactions]
D-Glucose 1-phosphate <=> D-Glucose 6-phosphate (R08639, EC 5.4.2.2). Catalysed by phosphoglucomutase: FPB0191_00422.
1D-myo-Inositol 3-phosphate => myo-Inositol. 1D-myo-Inositol 3-phosphate + H2O <=> myo-Inositol + Orthophosphate (R01187, EC 3.1.3.25). Catalysed by myo-inositol-1(or 4)-monophosphatase: FPB0191_00474.
